Protein modification > glycosylation > N-linked glycosylation > oligosaccharyl transferase (OST) complex > component STT3
Lupinus albus, MapMan bin assignment (PLAZA 5.0)

Identifier: 18.1.1.5.7
Parent bin: Protein modification > glycosylation > N-linked glycosylation > oligosaccharyl transferase (OST) complex

Genes assigned to this bin (5):
- Lalb_Chr14g0370251
- Lalb_Chr14g0371791
- Lalb_Chr22g0353961
- Lalb_Chr24g0397351
- Lalb_Chr24g0398551
